UMP biosynthesis via de novo pathway in Cyanidioschyzon merolae strain 10D

Class: Pyrimidine metabolism. Proteins placed by automatic annotation (unreviewed entries).

Sub-pathway: (S)-dihydroorotate from bicarbonate
Step 1 of 3: carbamoyl-phosphate synthase (glutamine-hydrolyzing) (EC 6.3.5.5); glutaminase (EC 3.5.1.2). Genes: carA (Q85G70)
  hydrogencarbonate + L-glutamine + 2 ATP + H2O = carbamoyl phosphate + L-glutamate + 2 ADP + phosphate + 2 H(+) [RHEA:18633]
  L-glutamine + H2O = L-glutamate + NH4(+) [RHEA:15889]
Step 2 of 3: aspartate carbamoyltransferase (EC 2.1.3.2); carbamoyl-phosphate synthase (glutamine-hydrolyzing) (EC 6.3.5.5); carbamoyl-phosphate synthase (ammonia) (EC 6.3.4.16); glutaminase (EC 3.5.1.2). Genes: CYME_CMQ255C (M1UVS2)
  carbamoyl phosphate + L-aspartate = N-carbamoyl-L-aspartate + phosphate + H(+) [RHEA:20013]
  hydrogencarbonate + L-glutamine + 2 ATP + H2O = carbamoyl phosphate + L-glutamate + 2 ADP + phosphate + 2 H(+) [RHEA:18633]
  hydrogencarbonate + NH4(+) + 2 ATP = carbamoyl phosphate + 2 ADP + phosphate + 2 H(+) [RHEA:18029]
  L-glutamine + H2O = L-glutamate + NH4(+) [RHEA:15889]

Sub-pathway: orotate from (S)-dihydroorotate (quinone route)
Step 1 of 1: dihydroorotate dehydrogenase (quinone) (EC 1.3.5.2). Genes: CYME_CMC027C (M1VA71)
  (S)-dihydroorotate + a quinone = orotate + a quinol [RHEA:30187]

Not placed at a step:
Other members. Genes: CYME_CMT584C (M1VMS4), CYME_CMK046C (A0A125YX69)
